Regulon: LPERR07G04300 targets
Species: Leersia perrieri
Database: PlantRegMap
Method: promoter motif matches that lie in conserved elements or pass the FunTFBS conservation filter

Targets with a functional binding site (FunTFBS) (67):
EPlLPEG00000000659, EPlLPEG00000000660, EPlLPEG00000000979, EPlLPEG00000000980, EPlLPEG00000001548, EPlLPEG00000001763, LPERR01G07820, LPERR01G09670, LPERR01G18930, LPERR01G19330, LPERR01G29000, LPERR01G29840, LPERR01G31010, LPERR01G38560, LPERR02G10290, LPERR02G18610, LPERR02G19150, LPERR02G29610, LPERR02G29790, LPERR03G03820, LPERR03G14580, LPERR03G27750, LPERR03G30290, LPERR03G33300, LPERR03G33710,
LPERR04G02840, LPERR04G10480, LPERR04G20490, LPERR04G20510, LPERR04G26240, LPERR05G02420, LPERR05G06890, LPERR05G08080, LPERR05G08300, LPERR05G10260, LPERR05G15210, LPERR06G01010, LPERR06G09650, LPERR06G19670, LPERR07G00840, LPERR07G01000, LPERR07G01360, LPERR07G03870, LPERR07G14120, LPERR07G19670, LPERR07G20940, LPERR08G03010, LPERR08G08970, LPERR08G09550, LPERR08G20070,
LPERR09G03340, LPERR09G03350, LPERR09G04620, LPERR09G05930, LPERR09G07940, LPERR09G10240, LPERR09G13400, LPERR09G14620, LPERR09G15570, LPERR10G11220, LPERR11G02660, LPERR11G05520, LPERR11G09770, LPERR11G13700, LPERR11G14700, LPERR11G16060, LPERR12G14730

Targets with a motif in a conserved element (51):
EPlLPEG00000000661, LPERR01G01800, LPERR01G02160, LPERR01G02840, LPERR01G06900, LPERR01G07730, LPERR01G07740, LPERR01G16690, LPERR01G17790, LPERR01G24350, LPERR01G32580, LPERR01G37010, LPERR02G09260, LPERR02G13070, LPERR02G16180, LPERR02G19090, LPERR02G27470, LPERR03G00070, LPERR03G00360, LPERR03G12450, LPERR03G13500, LPERR03G26830, LPERR03G30400, LPERR03G33210, LPERR04G11570,
LPERR04G18150, LPERR05G01550, LPERR05G06330, LPERR05G11400, LPERR05G16710, LPERR05G18170, LPERR06G06500, LPERR06G14300, LPERR06G19210, LPERR06G20620, LPERR06G20910, LPERR07G00400, LPERR07G02080, LPERR07G17240, LPERR08G02870, LPERR08G04780, LPERR08G12450, LPERR09G01990, LPERR09G08820, LPERR09G13740, LPERR10G13670, LPERR11G03380, LPERR11G13400, LPERR11G20550, LPERR12G06880,
LPERR12G11200
